Biotin biosynthesis in Fervidobacterium pennivorans DSM 9078

Class: Cofactor biosynthesis. Proteins placed by automatic annotation (unreviewed entries).

Member: 8-amino-7-oxononanoate synthase (EC 2.3.1.47). Genes: Ferpe_1636 (H9UDV1)
  6-carboxyhexanoyl-[ACP] + L-alanine + H(+) = (8S)-8-amino-7-oxononanoate + holo-[ACP] + CO2 [RHEA:42288]
